Organism: Kribbella qitaiheensis. Proteins placed by automatic annotation (unreviewed entries).

Sub-pathway: L-seryl-tRNA(Sec) from L-serine and tRNA(Sec)
Step 1 of 1: serine--tRNA ligase (EC 6.1.1.11). Genes: serS (F1D05_17770, A0A7G6WZL4)
  tRNA(Ser) + L-serine + ATP = L-seryl-tRNA(Ser) + AMP + diphosphate + H(+) [RHEA:12292]
  tRNA(Sec) + L-serine + ATP = L-seryl-tRNA(Sec) + AMP + diphosphate + H(+) [RHEA:42580]
Step 1 of 1: serine--tRNA ligase (EC 6.1.1.11). Genes: serS (F1D05_21605, A0A7G6X1B8)
  tRNA(Sec) + L-serine + ATP = L-seryl-tRNA(Sec) + AMP + diphosphate + H(+) [RHEA:42580]
  tRNA(Ser) + L-serine + ATP = L-seryl-tRNA(Ser) + AMP + diphosphate + H(+) [RHEA:12292]

Pathway: selenocysteinyl-tRNA(Sec) biosynthesis (aminoacyl-trna biosynthesis) in Kribbella qitaiheensis.
